Dechloromonas denitrificans 110

Carbohydrate-active enzymes of this genome, by CAZy family (locus or protein name [GenBank protein]).
Taxonomy ID: 281362
Lineage: cellular organisms; Bacteria; Pseudomonadati; Pseudomonadota; Betaproteobacteria; Rhodocyclales; Azonexaceae; Dechloromonas
Glycoside Hydrolases (GH) in 23 proteins; GlycosylTransferases (GT) in 53 proteins; Polysaccharide Lyases (PL) in 1 proteins; Carbohydrate Esterases (CE) in 3 proteins; Carbohydrate-Binding Modules (CBM) in 6 proteins

GH3 (2): KI611_06135 [UCV04836.1]; KI611_11555 (NagZ) [UCV01754.1]
GH19 (1): KI611_13770 [UCV02162.1]
GH23 (7): KI611_09595 [UCV05474.1]; KI611_09940 [UCV05537.1]; KI611_09500 [UCV05458.1]; KI611_06770 (MltF) [UCV04954.1]; KI611_18625 [UCV03067.1]; KI611_17980 [UCV02944.1]; KI611_21710 [UCV03639.1]
GH23+CBM50 (1): KI611_06935 [UCV04986.1]
GH33 (1): KI611_18410 [UCV03026.1]
GH57 (2): KI611_18280 [UCV03000.1]; KI611_18275 [UCV02999.1]
GH73 (1): KI611_04580 (FlgJ) [UCV04546.1]
GH102 (1): KI611_02910 [UCV04237.1]
GH103 (1): KI611_08760 (MltB) [UCV05317.1]
GH171 (1): KI611_02865 [UCV04228.1]
GHnc (2): KI611_11975 (MltG) [UCV01833.1]; KI611_00505 [UCV03792.1]
GT2 (9): KI611_09690 [UCV05492.1]; KI611_12535 [UCV01936.1]; KI611_03620 [UCV04365.1]; KI611_20830 [UCV03472.1]; KI611_04775 [UCV04584.1]; KI611_14945 [UCV02377.1]; KI611_21960 [UCV03686.1]; KI611_04820 [UCV04593.1]; KI611_14920 [UCV02372.1]
GT2+GT4 (1): KI611_04740 [UCV04577.1]
GT4 (13): KI611_12495 [UCV05836.1]; KI611_09680 [UCV05490.1]; KI611_09655 [UCV05485.1]; KI611_18695 [UCV05904.1]; KI611_09695 [UCV05493.1]; KI611_12500 [UCV01930.1]; KI611_18720 [UCV03084.1]; KI611_19740 [UCV03271.1]; KI611_12485 [UCV01928.1]; KI611_00700 [UCV03830.1]; KI611_00725 [UCV03835.1]; KI611_00710 [UCV03832.1]; KI611_12615 [UCV01952.1]
GT5 (1): KI611_18295 (GlgA) [UCV03003.1]
GT9 (6): KI611_20825 (WaaC) [UCV05926.1]; KI611_00745 [UCV03839.1]; KI611_00730 [UCV03836.1]; KI611_00720 [UCV03834.1]; KI611_00695 (RfaQ) [UCV03829.1]; KI611_05630 (WaaF) [UCV04741.1]
GT19 (1): KI611_14270 (LpxB) [UCV02251.1]
GT26 (1): KI611_09640 [UCV05482.1]
GT28 (1): KI611_03415 (MurG) [UCV04330.1]
GT30 (1): KI611_20820 (WaaA) [UCV03471.1]
GT35 (1): KI611_18285 (GlgP) [UCV03001.1]
GT41+GT41 (2): KI611_04725 [UCV04574.1]; KI611_04730 [UCV04575.1]
GT51 (5): KI611_01260 [UCV05733.1]; KI611_20700 (MtgA) [UCV03449.1]; KI611_07565 [UCV05097.1]; KI611_02285 [UCV04120.1]; KI611_06055 (PbpC) [UCV04820.1]
GT83 (1): KI611_18405 [UCV03025.1]
GT84+GH189+GH94 (1): KI611_17590 [UCV05896.1]
GT104 (1): KI611_11545 (EarP) [UCV01752.1]
GT119 (2): KI611_00510 (RodA) [UCV03793.1]; KI611_03410 (FtsW) [UCV04329.1]
GT121 (1): KI611_12510 [UCV01932.1]
GTnc (4): KI611_14965 [UCV02381.1]; KI611_12475 [UCV01926.1]; KI611_12560 [UCV01941.1]; KI611_14925 [UCV02373.1]
PL15 (1): KI611_09650 [UCV05484.1]
CE4 (2): KI611_15190 (PuuE) [UCV02421.1]; KI611_21905 [UCV03676.1]
CE11 (1): KI611_03445 [UCV04336.1]
CBM48+GH13 (1): KI611_18265 (GlgB) [UCV02997.1]
CBM50 (4): KI611_08750 [UCV05315.1]; KI611_00120 [UCV03721.1]; KI611_12865 [UCV01997.1]; KI611_11190 [UCV01691.1]